Sec pathway in Qipengyuania flava 21-3

Genome GCF_008932225.1 (Alphaproteobacteria); 8 of 9 orthologous groups present.

- SecA, Preprotein translocase subunit SecA (COG0653): D0Y83_RS09610 (WP_151885698.1, 921 aa)
- SecB, Preprotein translocase subunit SecB (COG1952): D0Y83_RS05150 (WP_067502776.1, 176 aa)
- SecE, Preprotein translocase subunit SecE (COG0690): D0Y83_RS06105 (WP_067462379.1, 67 aa)
- SecG, Protein translocase subunit SecG (COG1314): D0Y83_RS11260 (WP_067466551.1, 122 aa)
- SecY, Preprotein translocase subunit SecY (COG0201): D0Y83_RS12855 (WP_067464727.1, 454 aa)
- Srp, Signal recognition particle GTPase Srp/Ffh (COG0541): D0Y83_RS12170 (WP_067469054.1, 498 aa)
- FtsY, Signal recognition particle GTPase FtsY (COG0552): D0Y83_RS08685 (WP_067503673.1, 308 aa)
- YidC, Membrane protein insertase Oxa1/YidC/SpoIIIJ (COG0706): D0Y83_RS00075 (WP_151884650.1, 592 aa)
Not found in this genome: Oxa1 (COG1422)
